Butanoate metabolism in Clostridium oryzae

Class: Lipid metabolism. Proteins placed by automatic annotation (unreviewed entries).

Other members. Genes: mmgB (CLORY_22100, A0A1V4IN98)
